Alpha-ribazole biosynthesis in Rubellimicrobium roseum

Class: Nucleoside biosynthesis. Proteins placed by automatic annotation (unreviewed entries).

Sub-pathway: alpha-ribazole from 5,6-dimethylbenzimidazole
Step 1 of 2: nicotinate-nucleotide--dimethylbenzimidazole phosphoribosyltransferase (EC 2.4.2.21). Genes: cobT (FHG71_12725, A0A5C4N8N3)
  5,6-dimethylbenzimidazole + nicotinate beta-D-ribonucleotide = alpha-ribazole 5'-phosphate + nicotinate + H(+) [RHEA:11196]
